(R)-mevalonate degradation in Chryseobacterium luteum

Class: Metabolic intermediate metabolism. Proteins placed by automatic annotation (unreviewed entries).

Sub-pathway: (S)-3-hydroxy-3-methylglutaryl-CoA from (R)-mevalonate
Step 1 of 1: hydroxymethylglutaryl-CoA reductase (EC 1.1.1.88). Genes: IX38_04970 (A0A085ZWH2)
  (R)-mevalonate + 2 NAD(+) + CoA = (3S)-3-hydroxy-3-methylglutaryl-CoA + 2 NADH + 2 H(+) [RHEA:14833]
